Pentose phosphate pathway - Metallumcola ferriviriculae
KEGG pathway dbc00030
Organism: Metallumcola ferriviriculae (Prokaryotes > Bacteria > Clostridia > Metallumcola)
Projected from a reference pathway through KEGG orthologs, so not all of it need apply to this organism.
Only part of this genome's gene assignments is listed here.
Class: Metabolism > Carbohydrate metabolism

[Pentose phosphate pathway, non-oxidative phase, fructose-6P => ribose-5P (module M00007, complete in this genome)]
1. D-Fructose 6-phosphate + D-Glyceraldehyde 3-phosphate <=> D-Erythrose 4-phosphate + D-Xylulose 5-phosphate. Reaction R01067.
2. D-Erythrose 4-phosphate + D-Fructose 6-phosphate <=> Sedoheptulose 7-phosphate + D-Glyceraldehyde 3-phosphate. Sedoheptulose 7-phosphate + D-Glyceraldehyde 3-phosphate <=> D-Erythrose 4-phosphate + D-Fructose 6-phosphate (R08575, EC 2.2.1.2). Catalysed by transaldolase: fsa (MFMK1_000595).
3. Sedoheptulose 7-phosphate + D-Glyceraldehyde 3-phosphate <=> D-Ribose 5-phosphate + D-Xylulose 5-phosphate. Reaction R01641.
4. D-Xylulose 5-phosphate <=> D-Ribulose 5-phosphate. D-Ribulose 5-phosphate <=> D-Xylulose 5-phosphate (R01529, EC 5.1.3.1). Catalysed by ribulose-phosphate 3-epimerase: rpe (MFMK1_002003).
5. D-Ribulose 5-phosphate <=> D-Ribose 5-phosphate. D-Ribose 5-phosphate <=> D-Ribulose 5-phosphate (R01056, EC 5.3.1.6). Catalysed by ribose 5-phosphate isomerase B: rpiB (MFMK1_000611).

[Further reactions]
- D-Fructose 6-phosphate => D-Fructose 1,6-bisphosphate. ATP + D-Fructose 6-phosphate <=> ADP + D-Fructose 1,6-bisphosphate (R00756, EC 2.7.1.11). Catalysed by 6-phosphofructokinase 1: pfkA (MFMK1_003186).
- D-Fructose 1,6-bisphosphate => D-Fructose 6-phosphate. D-Fructose 1,6-bisphosphate + H2O <=> D-Fructose 6-phosphate + Orthophosphate (R00762, EC 3.1.3.11). Catalysed by fructose-1,6-bisphosphatase II: glpX (MFMK1_000596).
- alpha-D-Ribose 1-phosphate <=> D-Ribose 5-phosphate (R01057, EC 5.4.2.2). Catalysed by phosphomannomutase / phosphoglucomutase: MFMK1_002604.
- 2-Deoxy-D-ribose 5-phosphate <=> D-Glyceraldehyde 3-phosphate. 2-Deoxy-D-ribose 5-phosphate <=> D-Glyceraldehyde 3-phosphate + Acetaldehyde (R01066, EC 4.1.2.4). Catalysed by deoxyribose-phosphate aldolase: deoC (MFMK1_002487).

[Modules complete in this genome]
- Pentose phosphate pathway, non-oxidative phase, fructose-6P => ribose-5P (M00007)
